Organism: Trypanosoma rangeli SC58. Proteins placed by automatic annotation (unreviewed entries).

Sub-pathway: (R)-mevalonate from acetyl-CoA
Step 3 of 3: hydroxymethylglutaryl-CoA reductase (NADPH) (EC 1.1.1.34). Genes: TRSC58_00190 (A0A061J9F4)
  (R)-mevalonate + 2 NADP(+) + CoA = (3S)-3-hydroxy-3-methylglutaryl-CoA + 2 NADPH + 2 H(+) [RHEA:15989]

Pathway: (R)-mevalonate biosynthesis (metabolic intermediate biosynthesis) in Trypanosoma rangeli SC58.
